A KEGG organism pathway
Organism: Dolosigranulum savutiense (Prokaryotes > Bacteria > Bacilli > Dolosigranulum)
Projected from a reference pathway through KEGG orthologs, so not all of it need apply to this organism.
Only part of this genome's gene assignments is listed here.

Reactions:
- 4-Guanidinobutanamide => 4-Guanidinobutanoate. 4-Guanidinobutanamide + H2O <=> 4-Guanidinobutanoate + Ammonia (R03180, EC 3.5.1.4). Catalysed by amidase: VUQ06_03005.

This pathway is Arginine and proline metabolism - Dolosigranulum savutiense.
KEGG pathway dst00330
Class: Metabolism > Amino acid metabolism
